One subsystem of AGORA2 Campylobacter fetus subsp venerealis NCTC 10354, a genome-scale metabolic model of Campylobacter fetus subsp venerealis NCTC 10354, version 2.01: 11 reactions and 8 genes.

1. ATP:2-deoxy-5-hydroxymethylcytidine-5-diphosphate phosphotransferase
   2-Deoxy-5-hydroxymethylcytidine-5-diphosphate + ATP <=> 2-Deoxy-5-hydroxymethylcytidine-5-triphosphate + ADP  (cytosol)
   Genes: ndk [WP_002848288.1]

2. DUTP Diphosphatase, EC 3.6.1.-, 3.6.1.23, 3.6.1.9
   dUTP + H2O => dUMP + H+ + Diphosphate  (cytosol)
   Genes: GZ985_RS06085 [WP_002849995.1] or CFV354_RS06580
   Rhea 10251; KEGG R02100; MetaNetX MNXR97822

3. 5-Nucleotidase (dUMP), EC 3.1.3.5, 3.1.3.89
   dUMP + H2O => Deoxyuridine + phosphate  (cytosol)
   Genes: (CFV354_RS09365 or CFV354_RS09360) or CFV354_RS01935
   Rhea 29358; KEGG R02102; MetaNetX MNXR102028

4. 5-Nucleotidase (UMP), EC 3.1.3.5
   H2O + UMP => phosphate + Uridine  (cytosol)
   Genes: CFV354_RS09365 or CFV354_RS09360
   Rhea 29362; KEGG R00963; MetaNetX MNXR102032

5. 5-Nucleotidase (dCMP), EC 3.1.3.5, 3.1.3.89
   dCMP + H2O => Deoxycytidine + phosphate  (cytosol)
   Genes: CFV354_RS09365 or CFV354_RS09360
   Rhea 29366; KEGG R01664; MetaNetX MNXR102033

6. Deoxycytidine Deaminase, EC 3.5.4.5
   Deoxycytidine + H2O + H+ => Deoxyuridine + Ammonium  (cytosol)
   Genes: CFV354_RS06150
   Rhea 13436; KEGG R02485; MetaNetX MNXR97207

7. 5-Nucleotidase (CMP), EC 3.1.3.5, 3.1.3.91
   CMP + H2O => Cytidine + phosphate  (cytosol)
   Genes: CFV354_RS09360 or CFV354_RS09365
   Rhea 29370; KEGG R00511; MetaNetX MNXR102034

8. Cytidine Deaminase, EC 3.5.4.5
   Cytidine + H2O + H+ => Ammonium + Uridine  (cytosol)
   Genes: CFV354_RS06150
   Rhea 16072; KEGG R01878; MetaNetX MNXR97039

9. 5-Nucleotidase (dTMP), EC 3.1.3.35, 3.1.3.5, 3.1.3.89
   dTMP + H2O => phosphate + Thymidine  (cytosol)
   Genes: CFV354_RS09365 or CFV354_RS09360
   Rhea 11083; KEGG R01569; MetaNetX MNXR102035

10. 5, 6-Dihydrouracil:NAD+ Oxidoreductase, EC 1.3.1.1
   5,6-dihydrouracil + NAD+ => H+ + NADH + uracil  (cytosol)
   Genes: GZ985_RS07370 [WP_002850498.1]
   MetaNetX MNXR5810

11. 5, 6-Dihydrothymine:NAD+ Oxidoreductase, EC 1.3.1.1
   H+ + NADH + Thymine => 5,6-dihydrothymine + NAD+  (cytosol)
   Genes: GZ985_RS07370 [WP_002850498.1]
   KEGG R01414; MetaNetX MNXR105323

Subsystem: Pyrimidine catabolism